Tyrosine metabolism - Ziziphus jujuba (Chinese jujube)
KEGG pathway zju00350
Organism: Ziziphus jujuba (Chinese jujube) (Eukaryotes > Plants > Eudicots > Buckthorn family)
The steps and any description are KEGG's general ones. This genome's genes are matched to them by orthology.
Class: Metabolism > Amino acid metabolism

Tyrosine degradation, tyrosine => homogentisate (module M00044, complete in this genome)
1) L-Tyrosine <=> 3-(4-Hydroxyphenyl)pyruvate. L-Tyrosine + 2-Oxoglutarate <=> 3-(4-Hydroxyphenyl)pyruvate + L-Glutamate (R00734, EC 2.6.1.1, 2.6.1.5, 2.6.1.9). Catalysed by aspartate aminotransferase, chloroplastic: 107420360; tyrosine aminotransferase: 107417315, 107417411, 107417412, 107432580; histidinol-phosphate aminotransferase: 107417219; aspartate aminotransferase, cytoplasmic: 107420693, 107420694; aspartate aminotransferase, mitochondrial: 107431017, 125421882; bifunctional aspartate aminotransferase and glutamate/aspartate-prephenate aminotransferase: 107425444.
2) 3-(4-Hydroxyphenyl)pyruvate => Homogentisate. 3-(4-Hydroxyphenyl)pyruvate + Oxygen <=> Homogentisate + CO2 (R02521, EC 1.13.11.27). Catalysed by 4-hydroxyphenylpyruvate dioxygenase: 107416589.
3) Homogentisate => 4-Maleylacetoacetate. Homogentisate + Oxygen <=> 4-Maleylacetoacetate (R02519, EC 1.13.11.5). Catalysed by homogentisate 1,2-dioxygenase: 107432562.
4) 4-Maleylacetoacetate <=> 4-Fumarylacetoacetate (R03181, EC 5.2.1.2). Catalysed by maleylacetoacetate isomerase: 107425635, 107425646.
5) 4-Fumarylacetoacetate => Acetoacetate + Fumarate. Acetoacetate + Fumarate <=> 4-Fumarylacetoacetate + H2O (R01364, EC 3.7.1.2). Catalysed by fumarylacetoacetase: 107408748.

Further reactions
  3,4-Dihydroxy-L-phenylalanine => Dopamine. 3,4-Dihydroxy-L-phenylalanine <=> Dopamine + CO2 (R02080, EC 4.1.1.28). Catalysed by aromatic-L-amino-acid/L-tryptophan decarboxylase: 107413947, 107416944, 107434246, 107434923.
  L-Tyrosine => 3,4-Dihydroxy-L-phenylalanine. Oxygen + 2 L-Tyrosine <=> 2 3,4-Dihydroxy-L-phenylalanine (R00031, EC 1.10.3.1). Catalysed by polyphenol oxidase: 107404302, 107404493, PPO (107408734).
  3,4-Dihydroxy-L-phenylalanine => Dopaquinone. Oxygen + 2 3,4-Dihydroxy-L-phenylalanine <=> 2 Dopaquinone + 2 H2O (R00045, EC 1.10.3.1). Catalysed by polyphenol oxidase: 107404302, 107404493, PPO.
  L-Tyrosine => Tyramine. L-Tyrosine <=> Tyramine + CO2 (R00736, EC 4.1.1.28). Catalysed by aromatic-L-amino-acid/L-tryptophan decarboxylase: 107413947, 107416944, 107434246, 107434923.
  Tyramine => 4-Hydroxyphenylacetaldehyde. Tyramine + H2O + Oxygen <=> 4-Hydroxyphenylacetaldehyde + Ammonia + Hydrogen peroxide (R02382, EC 1.4.3.21). Catalysed by primary-amine oxidase: 107418311, 107419477, 107421646, 107423187, 107423189, 107423190, 107423201, 107423205, 107428609.
  3-Fumarylpyruvate => Pyruvate + Fumarate. 3-Fumarylpyruvate + H2O <=> Fumarate + Pyruvate (R01085, EC 3.7.1.5). Catalysed by acylpyruvate hydrolase: 107433161.
  L-Tyrosine => Dopaquinone. 3,4-Dihydroxy-L-phenylalanine + L-Tyrosine + Oxygen <=> Dopaquinone + 3,4-Dihydroxy-L-phenylalanine + H2O (R02078, EC 1.10.3.1). Catalysed by polyphenol oxidase: 107404302, 107404493, PPO.
  3-(4-Hydroxyphenyl)pyruvate <=> 2-Hydroxy-3-(4-hydroxyphenyl)propenoate (R03342, EC 5.3.2.1). Catalysed by phenylpyruvate tautomerase: 107428926, 107431060.
  Dopamine => 3,4-Dihydroxyphenylacetaldehyde. Dopamine + H2O + Oxygen <=> 3,4-Dihydroxyphenylacetaldehyde + Ammonia + Hydrogen peroxide (R04300, EC 1.4.3.21). Catalysed by primary-amine oxidase: 107418311, 107419477, 107421646, 107423187, 107423189, 107423190, 107423201, 107423205, 107428609.
  3,4-Dihydroxyphenylethyleneglycol <=> 3,4-Dihydroxymandelaldehyde. 3,4-Dihydroxyphenylethyleneglycol + NAD+ <=> 3,4-Dihydroxymandelaldehyde + NADH + H+ (R04880, EC 1.1.1.1). Catalysed by alcohol dehydrogenase: 107419601; S-(hydroxymethyl)glutathione dehydrogenase / alcohol dehydrogenase: 107414727, 107419804, 107419805, 107420743, 107426469; alcohol dehydrogenase class-P: 107403792, 107415195, 107419601, 107421622, 107421623, 107421625, 107421626, 107426564, 112488861.

Modules complete in this genome
  Tyrosine degradation, tyrosine => homogentisate (M00044)
